Molybdopterin biosynthesis in Janthinobacterium violaceinigrum

Class: Cofactor biosynthesis. Proteins placed by automatic annotation (unreviewed entries).

Member: molybdopterin synthase (EC 2.8.1.12). Genes: moaE (GCN75_22935, A0A6I1IBR6)
  2 [molybdopterin-synthase sulfur-carrier protein]-C-terminal-Gly-aminoethanethioate + cyclic pyranopterin phosphate + H2O = molybdopterin + 2 [molybdopterin-synthase sulfur-carrier protein]-C-terminal Gly-Gly + 2 H(+) [RHEA:26333]
Member: molybdopterin adenylyltransferase (EC 2.7.7.75). Genes: GCN75_12770 (A0A6I1IK23)
  molybdopterin + ATP + H(+) = adenylyl-molybdopterin + diphosphate [RHEA:31331]
Member: molybdopterin molybdotransferase (EC 2.10.1.1). Genes: GCN75_13455 (A0A6I1I0M7)
  adenylyl-molybdopterin + molybdate = Mo-molybdopterin + AMP + H(+) [RHEA:35047]
Member: molybdopterin molybdotransferase (EC 2.10.1.1); molybdenum cofactor guanylyltransferase (EC 2.7.7.77). Genes: mobA (GCN75_25645, A0A6I1HPS8)
  adenylyl-molybdopterin + molybdate = Mo-molybdopterin + AMP + H(+) [RHEA:35047]
  Mo-molybdopterin + GTP + H(+) = Mo-molybdopterin guanine dinucleotide + diphosphate [RHEA:34243]
Member: GTP 3',8-cyclase (EC 4.1.99.22). Genes: moaA (GCN75_20770, A0A6I1I3A5), moaA (GCN75_25650, A0A6I1I5P4), moaA (GCN75_05795, A0A6I1IBK0)
  GTP + AH2 + S-adenosyl-L-methionine = (8S)-3',8-cyclo-7,8-dihydroguanosine 5'-triphosphate + 5'-deoxyadenosine + L-methionine + A + H(+) [RHEA:49576]
Member: cyclic pyranopterin monophosphate synthase (EC 4.6.1.17). Genes: moaC (GCN75_21445, A0A6I1HW30)
  (8S)-3',8-cyclo-7,8-dihydroguanosine 5'-triphosphate = cyclic pyranopterin phosphate + diphosphate [RHEA:49580]
Other members. Genes: moaD (GCN75_13450, A0A6I1I0G8)
